Phospholipid metabolism in Nonomuraea montanisoli

Class: Lipid metabolism. Proteins placed by automatic annotation (unreviewed entries).

Member: phosphate acyltransferase (EC 2.3.1.274). Genes: plsX (HTZ77_44335, A0A7Y6IHI7)
  a fatty acyl-[ACP] + phosphate = an acyl phosphate + holo-[ACP] [RHEA:42292]
Other members. Genes: HTZ77_15820 (A0A7Y6I7A2), pgsA (HTZ77_36850, A0A7Y6M816)
